MapMan bin: Protein biosynthesis > mRNA quality control > NGD No-Go Decay > Ribosome-associated Quality Control (RQC) complex
Species: Citrus clementina
Database: MapMan bin assignment (PLAZA 5.0)
Identifier: 17.3.3.2
Parent bin: Protein biosynthesis > mRNA quality control > NGD No-Go Decay
Child terms with annotated genes: Protein biosynthesis > mRNA quality control > NGD No-Go Decay > Ribosome-associated Quality Control (RQC) complex > E3 ubiquitin ligase component LTN1 (1); Protein biosynthesis > mRNA quality control > NGD No-Go Decay > Ribosome-associated Quality Control (RQC) complex > component RQC1 (1); Protein biosynthesis > mRNA quality control > NGD No-Go Decay > Ribosome-associated Quality Control (RQC) complex > component RQC2 (1)

Protein biosynthesis > mRNA quality control > NGD No-Go Decay > Ribosome-associated Quality Control (RQC) complex > E3 ubiquitin ligase component LTN1 (1):
LOC18040876

Protein biosynthesis > mRNA quality control > NGD No-Go Decay > Ribosome-associated Quality Control (RQC) complex > component RQC1 (1):
- LOC18046980 (transcription factor 25)

Protein biosynthesis > mRNA quality control > NGD No-Go Decay > Ribosome-associated Quality Control (RQC) complex > component RQC2 (1):
LOC18031395
